inosine-5'-phosphate biosynthesis II

Organism: Nelumbo nucifera
Source: SacredlotusCyc enzyme list, placed on PMN pathways by enzyme name (computationally predicted pathway/genome database)

Identifier: PWY-6124
Synonyms: IMP biosynthesis II
Pathway class: Inosine-5'-phosphate Biosynthesis
Part of: superpathway of purine nucleotides de novo biosynthesis I
Linked pathways: 5-amino-1-(5-phospho-β-D-ribosyl)imidazole -> 5-Aminoimidazole Ribonucleotide Biosynthesis
Evidence in the reference record: computational

Summary (from the reference record of this pathway):
Summary from MetaCyc: De novo biosynthesis of purines starts with the synthesis of IMP, which can be converted to all other purines. In the bacterium Escherichia coli IMP is synthesized from 5-amino-1-(5-phospho-β-D-ribosyl)imidazole in 6 steps (see inosine-5'-phosphate biosynthesis I). In eukaryotes the pathway consists of only 5 steps. The difference is in the first two steps, which are replaced in eukaryotes with a single reaction. The first 3 steps of this pathway are catalyzed in the yeast Saccharomyces cerevisiae by individual enzymes, while the last two steps are catalyzed by a single multifunctional enzyme|. Saccharomyces cerevisiae possesses two isozymes of the multifunctional enzyme, encoded by the ADE16 and ADE17 genes. While these isozymes are indistinguishable with respect to activity, cellular location and subunit structure, they do differ in expression levels, and Ade17 is the major isozyme, accounting for approximately 90% activity[PMID 10877846, 9143321].

Steps:
1. 5-amino-1-(5-phospho-β-D-ribosyl)imidazole + CO2 <=> 2 H+ + 5-amino-1-(5-phospho-D-ribosyl)imidazole-4-carboxylate (EC 4.1.1.21; AIRCARBOXY-RXN)
   enzyme: phosphoribosylaminoimidazole carboxylase, encoded by LOC104610105, LOC104589619
2. ATP + 5-amino-1-(5-phospho-D-ribosyl)imidazole-4-carboxylate + L-aspartate => H+ + ADP + phosphate + 5'-phosphoribosyl-4-(N-succinocarboxamide)-5-aminoimidazole (EC 6.3.2.6; SAICARSYN-RXN)
   enzyme: phosphoribosylaminoimidazole-succinocarboxamide synthase, encoded by LOC104612041
3. 5'-phosphoribosyl-4-(N-succinocarboxamide)-5-aminoimidazole => fumarate + 5-amino-1-(5-phospho-D-ribosyl)imidazole-4-carboxamide (EC 4.3.2.2; AICARSYN-RXN)
   enzyme: 5'-phosphoribosyl-4-(N-succinocarboxamide)-5-aminoimidazole lyase, encoded by LOC104590580
4. an N10-formyltetrahydrofolate + 5-amino-1-(5-phospho-D-ribosyl)imidazole-4-carboxamide => a tetrahydrofolate + 5-formamido-1-(5-phospho-D-ribosyl)-imidazole-4-carboxamide (EC 2.1.2.3; AICARTRANSFORM-RXN)
   enzyme: AICAR transformylase, encoded by LOC104611013
5. 5-formamido-1-(5-phospho-D-ribosyl)-imidazole-4-carboxamide => IMP + H2O (EC 3.5.4.10; IMPCYCLOHYDROLASE-RXN)
   enzyme: IMP cyclohydrolase, encoded by LOC104611013

Genes (5): LOC104610105, LOC104589619, LOC104612041, LOC104590580, LOC104611013
